# Carotenoid biosynthesis - Fusarium verticillioides
KEGG pathway fvr00906
Organism: Fusarium verticillioides (Eukaryotes > Fungi > Ascomycetes > Sordariomycetes)
The steps and any description are KEGG's general ones. This genome's genes are matched to them by orthology.
Class: Metabolism > Metabolism of terpenoids and polyketides

Lycopene biosynthesis, geranylgeranyl-PP => lycopene (module M00097, complete in this genome)
1. Geranylgeranyl diphosphate => Prephytoene diphosphate. 2 Geranylgeranyl diphosphate <=> Diphosphate + Prephytoene diphosphate (R02065, EC 2.5.1.32). Catalysed by 15-cis-phytoene synthase / lycopene beta-cyclase: FVEG_10718.
2. Prephytoene diphosphate => 15-cis-Phytoene. Prephytoene diphosphate <=> Diphosphate + 15-cis-Phytoene (R04218, EC 2.5.1.32). Catalysed by 15-cis-phytoene synthase / lycopene beta-cyclase: FVEG_10718.
3. 15-cis-Phytoene => 15,9'-dicis-Phytofluene. Reaction R09653. No gene is listed for this step.
4. 15,9'-dicis-Phytofluene => 9,15,9'-tricis-zeta-Carotene. Reaction R09654. No gene is listed for this step.
5. 9,15,9'-tricis-zeta-Carotene => 9,9'-dicis-zeta-Carotene. Reaction R09655. No gene is listed for this step.
6. 9,9'-dicis-zeta-Carotene => 7,9,9'-tricis-Neurosporene. Reaction R09656. No gene is listed for this step.
7. 7,9,9'-tricis-Neurosporene => 7,9,7',9'-tetracis-Lycopene. Reaction R09658. No gene is listed for this step.
8. 7,9,7',9'-tetracis-Lycopene => Lycopene. Reaction R07512. No gene is listed for this step.
9. From the product of step 2: 15-cis-Phytoene => all-trans-Phytofluene. 15-cis-Phytoene + Acceptor <=> all-trans-Phytofluene + Reduced acceptor (R09692, EC 1.3.99.30). Catalysed by phytoene desaturase (3,4-didehydrolycopene-forming): FVEG_10717.
10. all-trans-Phytofluene => all-trans-zeta-Carotene. all-trans-Phytofluene + Acceptor <=> all-trans-zeta-Carotene + Reduced acceptor (R04787, EC 1.3.99.30). Catalysed by phytoene desaturase (3,4-didehydrolycopene-forming): FVEG_10717.
11. all-trans-zeta-Carotene => all-trans-Neurosporene. all-trans-zeta-Carotene + Reduced acceptor + Oxygen <=> all-trans-Neurosporene + 2 H2O + Acceptor (R04798, EC 1.3.99.30). Catalysed by phytoene desaturase (3,4-didehydrolycopene-forming): FVEG_10717.
12. all-trans-Neurosporene => Lycopene. all-trans-Neurosporene + Reduced acceptor + Oxygen <=> Lycopene + Acceptor + 2 H2O (R04800, EC 1.3.99.30). Catalysed by phytoene desaturase (3,4-didehydrolycopene-forming): FVEG_10717.

Neurosporaxanthin biosynthesis, fungi, lycopene => neurosporaxanthin (module M01042, complete in this genome)
1. Lycopene => 3,4-Dehydrolycopene. Lycopene + Reduced acceptor + Oxygen <=> 3,4-Dehydrolycopene + Acceptor + H2O (R07518, EC 1.3.99.30). Catalysed by phytoene desaturase (3,4-didehydrolycopene-forming): FVEG_10717.
2. 3,4-Dehydrolycopene <=> Torulene (R10508, EC 5.5.1.19). Catalysed by 15-cis-phytoene synthase / lycopene beta-cyclase: FVEG_10718.
3. Torulene => 4'-Apo-beta,psi-caroten-4'-al. Torulene + Oxygen <=> 4'-Apo-beta,psi-caroten-4'-al + 3-Methyl-2-butenal (R09782, EC 1.13.11.59). Catalysed by torulene dioxygenase: FVEG_00042, FVEG_09251.
4. 4'-Apo-beta,psi-caroten-4'-al => Neurosporaxanthin. 4'-Apo-beta,psi-caroten-4'-al + NAD+ + H2O <=> Neurosporaxanthin + NADH + H+ (R09783, EC 1.2.1.82). Catalysed by beta-apo-4'-carotenal oxygenase: FVEG_02675.

Further reactions
- Lycopene <=> gamma-Carotene (R05341, EC 5.5.1.19). Catalysed by 15-cis-phytoene synthase / lycopene beta-cyclase: FVEG_10718.
- gamma-Carotene <=> beta-Carotene (R03824, EC 5.5.1.19). Catalysed by 15-cis-phytoene synthase / lycopene beta-cyclase: FVEG_10718.
- Prephytoene diphosphate => 15-cis-Phytoene. Prephytoene diphosphate <=> all-trans-Phytoene + Diphosphate (R07270, EC 2.5.1.32). Catalysed by 15-cis-phytoene synthase / lycopene beta-cyclase: FVEG_10718.

Compounds on the reference map, across all species
Geranylgeranyl diphosphate; trans,trans-Farnesyl diphosphate; beta-Carotene; Prephytoene diphosphate; Presqualene diphosphate; all-trans-Phytoene; all-trans-Phytofluene; 15-cis-Phytoene; all-trans-zeta-Carotene; all-trans-Neurosporene; Lycopene; alpha-Carotene; beta-Zeacarotene; gamma-Carotene; Abscisate; Zeaxanthin; Antheraxanthin; Astaxanthin; Canthaxanthin; Capsanthin; Capsorubin; delta-Carotene; Zeinoxanthin; beta-Cryptoxanthin; Echinenone; Lutein; Neoxanthin; Neurosporaxanthin; Torulene; Violaxanthin; Strigol; Phaseic acid; 9'-cis-Neoxanthin; 9-cis-Violaxanthin; Xanthoxin; Xanthoxic acid; Abscisic aldehyde; Abscisic alcohol; 8'-Hydroxyabscisate; 9,9'-dicis-zeta-Carotene; 7,9,7',9'-tetracis-Lycopene; 1'-Hydroxy-gamma-carotene; 1'-Hydroxytorulene; 1'-Hydroxy-gamma-carotene glucoside; 1'-Hydroxy-gamma-carotene glucoside ester; 3,4-Dehydrolycopene; 3,4-Dehydrorhodopin; Anhydrorhodovibrin; Rhodovibrin; Hydroxyspirilloxanthin; Spirilloxanthin; 2-Ketospirilloxanthin; 2,2'-Diketospirilloxanthin; 3,4-Dihydroanhydrorhodovibrin; 3',4'-Dihydrorhodovibrin; 3,4,3',4'-Tetrahydrospirilloxanthin; Chloroxanthin; 3,4-Dihydrospheroidene; Demethylspheroidene; Spheroidene; Hydroxyspheroidene; Spheroidenone; Hydroxyspheroidenone; Chlorobactene; Hydroxychlorobactene; Hydroxychlorobactene glucoside; Hydroxychlorobactene glucoside ester; (2'S)-Deoxymyxol 2'-(2,4-di-O-methyl-alpha-L-fucoside); (3R,2'S)-Myxol 2'-(2,4-di-O-methyl-alpha-L-fucoside); (2'S)-Deoxymyxol 2'-alpha-L-fucoside; (3R,2'S)-Myxol 2'-alpha-L-fucoside; (3S,2'S)-4-Ketomyxol 2'-alpha-L-fucoside; Isorenieratene; 3'-Hydroxyechinenone; 3-Hydroxyechinenone; Phoenicoxanthin; Adonixanthin; Zeaxanthin diglucoside; Abscisic acid glucose ester; Dihydrophaseic acid; alpha-Cryptoxanthin; Thermocryptoxanthin; Thermozeaxanthin; Thermobiszeaxanthin; 4,4'-Diapophytoene; 4,4'-Diaponeurosporene; 4,4'-Diaponeurosporenic acid; Glucosyl-4,4'-diaponeurosporenoate; Staphyloxanthin; Rhodopinal; Rhodopinal glucoside; (2S,2'S)-Oscillol; (2S,2'S)-Oscillol 2,2'-di(alpha-L-fucoside); epsilon-Carotene; R.g.-Keto I; R.g.-Keto III; Thiothece-474; Okenone; Caloxanthin; Nostoxanthin; 7,8-Dihydro-beta-carotene; beta-Isorenieratene; Astaxanthin diester; Strigolactone ABC-rings; 5-Deoxystrigol; 7,9,9'-tricis-Neurosporene; 9,15,9'-tricis-zeta-Carotene; 15,9'-dicis-Phytofluene; 1-Hydroxy-1,2-dihydrolycopene; 4,4'-Diapolycopene; 4,4'-Diapolycopenedial; 4'-Apo-beta,psi-caroten-4'-al; 9-cis-beta-Carotene; 9-cis-10'-Apo-beta-carotenal; Carlactone; 4,4'-Diapolycopene-4,4'-dioate; Dihydroisopentenyldehydrorhodopin; Isopentenyldehydrorhodopin; Dihydrobisanhydrobacterioruberin; 1'-Hydroxy-1',2'-dihydro-beta,psi-caroten-4'-one; Bisanhydrobacterioruberin; Monoanhydrobacterioruberin; Bacterioruberin

Modules complete in this genome
- Lycopene biosynthesis, geranylgeranyl-PP => lycopene (M00097)
- Neurosporaxanthin biosynthesis, fungi, lycopene => neurosporaxanthin (M01042)

Related pathways
- Terpenoid backbone biosynthesis
